# Penicillin and cephalosporin biosynthesis - Paenarthrobacter ureafaciens
KEGG pathway pue00311
Organism: Paenarthrobacter ureafaciens (Prokaryotes > Bacteria > Actinomycetota > Paenarthrobacter)
Genes are placed on KEGG's reference pathway by orthology. The organism may not use every step.
Class: Metabolism > Biosynthesis of other secondary metabolites

## Reactions
- Cephalosporin C => Deacetylcephalosporin C. Cephalosporin C + H2O <=> Deacetylcephalosporin C + Acetate (R03062, EC 3.1.1.41). Catalysed by cephalosporin-C deacetylase: FV140_17350.
- Penicillin => 6-Aminopenicillanate. Penicillin + H2O <=> Carboxylate + 6-Aminopenicillanate (R02170, EC 3.5.1.11). Catalysed by penicillin G amidase: FV140_19105.
